# Phenylalanine metabolism - Comamonas kerstersii
KEGG pathway cke00360
Organism: Comamonas kerstersii (Prokaryotes > Bacteria > Betaproteobacteria > Comamonas)
The steps and any description are KEGG's general ones. This genome's genes are matched to them by orthology.
Class: Metabolism > Amino acid metabolism

Reactions:
* trans-3-Hydroxycinnamate => trans-2,3-Dihydroxycinnamate. trans-3-Hydroxycinnamate + Oxygen + NADH + H+ <=> trans-2,3-Dihydroxycinnamate + H2O + NAD+ (R06787, EC 1.14.13.127). Catalysed by 3-(3-hydroxy-phenyl)propionate hydroxylase: B5M06_13690.
* 2-Hydroxy-6-ketononatrienedioate => 2-Hydroxy-2,4-pentadienoate. 2-Hydroxy-6-ketononatrienedioate + H2O <=> 2-Hydroxy-2,4-pentadienoate + Fumarate (R06789, EC 3.7.1.14). Catalysed by 2-hydroxy-6-oxonona-2,4-dienedioate hydrolase: B5M06_01055.
* 5-Carboxy-2-pentenoyl-CoA => (3S)-3-Hydroxyadipyl-CoA. 5-Carboxy-2-pentenoyl-CoA + H2O <=> (3S)-3-Hydroxyadipyl-CoA (R06942, EC 4.2.1.17). Catalysed by enoyl-CoA hydratase: B5M06_08615.
* (3S)-3-Hydroxyadipyl-CoA => 3-Oxoadipyl-CoA. (3S)-3-Hydroxyadipyl-CoA + NAD+ <=> 3-Oxoadipyl-CoA + NADH + H+ (R06941, EC 1.1.1.157). Catalysed by 3-hydroxybutyryl-CoA dehydrogenase: B5M06_07370.
* 2-Hydroxy-6-oxonona-2,4-diene-1,9-dioate => Succinate + 2-Hydroxy-2,4-pentadienoate. 2-Hydroxy-2,4-pentadienoate + Succinate <=> 2-Hydroxy-6-oxonona-2,4-diene-1,9-dioate + H2O (R02603, EC 3.7.1.14). Catalysed by 2-hydroxy-6-oxonona-2,4-dienedioate hydrolase: B5M06_01055.
* 3-(3-Hydroxyphenyl)propanoic acid => 3-(2,3-Dihydroxyphenyl)propanoate. 3-(3-Hydroxyphenyl)propanoic acid + Oxygen + NADH + H+ <=> 3-(2,3-Dihydroxyphenyl)propanoate + H2O + NAD+ (R06786, EC 1.14.13.127). Catalysed by 3-(3-hydroxy-phenyl)propionate hydroxylase: B5M06_13690.
* Phenylpyruvate <=> L-Phenylalanine. L-Phenylalanine + 2-Oxoglutarate <=> Phenylpyruvate + L-Glutamate (R00694, EC 2.6.1.57, 2.6.1.9). Catalysed by histidinol-phosphate aminotransferase: B5M06_07870, B5M06_11800; aromatic-amino-acid transaminase: B5M06_15760.
* D-Phenylalanine => Phenylpyruvate. D-Phenylalanine + H2O + Quinone <=> Phenylpyruvate + Ammonia + Hydroquinone (R01374, EC 1.4.5.1). Catalysed by D-amino-acid dehydrogenase: B5M06_05360, B5M06_11225.
* Phenylpyruvate => 2-Hydroxyphenylacetate. Phenylpyruvate + Oxygen <=> 2-Hydroxyphenylacetate + CO2 (R01372, EC 1.13.11.27). Catalysed by 4-hydroxyphenylpyruvate dioxygenase: B5M06_13665.
* 2-Phenylacetamide => Phenylacetic acid. 2-Phenylacetamide + H2O <=> Phenylacetic acid + Ammonia (R02540, EC 3.5.1.4). Catalysed by amidase: B5M06_09565.
* L-Phenylalanine => 2-Phenylacetamide. L-Phenylalanine + Oxygen <=> 2-Phenylacetamide + CO2 (R00698, EC 1.11.1.21). Catalysed by catalase-peroxidase: B5M06_15170.
* Phenethylamine <=> Phenylacetaldehyde. Phenethylamine + Oxygen + H2O <=> Phenylacetaldehyde + Ammonia + Hydrogen peroxide (R02613, EC 1.4.3.4). Catalysed by monoamine oxidase: B5M06_03855.
* L-Phenylalanine => L-Tyrosine. Tetrahydrobiopterin + L-Phenylalanine + Oxygen <=> Dihydrobiopterin + L-Tyrosine + H2O (R01795, EC 1.14.16.1). Catalysed by phenylalanine-4-hydroxylase: B5M06_09625.
